# Porphyrin metabolism - Rathayibacter oskolensis
KEGG pathway roe00860
Organism: Rathayibacter oskolensis (Prokaryotes > Bacteria > Actinomycetota > Rathayibacter)
Projected from a reference pathway through KEGG orthologs, so not all of it need apply to this organism.
Class: Metabolism > Metabolism of cofactors and vitamins

## Heme biosynthesis, plants and bacteria, glutamate => heme (module M00121, partly present)
Step 1: L-Glutamate => L-Glutamyl-tRNA(Glu). Reaction R05578. No gene is listed for this step.
Step 2: L-Glutamyl-tRNA(Glu) => (S)-4-Amino-5-oxopentanoate. Reaction R04109. No gene is listed for this step.
Step 3: (S)-4-Amino-5-oxopentanoate => 5-Aminolevulinate. 5-Aminolevulinate <=> (S)-4-Amino-5-oxopentanoate (R02272, EC 5.4.3.8). Catalysed by glutamate-1-semialdehyde 2,1-aminomutase: hemL (Q0F99_03900), Q0F99_10835.
Step 4: 5-Aminolevulinate => Porphobilinogen. Reaction R00036. No gene is listed for this step.
Step 5: Porphobilinogen => Hydroxymethylbilane. 4 Porphobilinogen + H2O <=> Hydroxymethylbilane + 4 Ammonia (R00084, EC 2.5.1.61). Catalysed by hydroxymethylbilane synthase: hemC (Q0F99_03920).
Step 6: Hydroxymethylbilane => Uroporphyrinogen III. Hydroxymethylbilane <=> Uroporphyrinogen III + H2O (R03165, EC 4.2.1.75). Catalysed by uroporphyrinogen-III synthase: Q0F99_03915.
Step 7: Uroporphyrinogen III => Coproporphyrinogen III. Uroporphyrinogen III <=> Coproporphyrinogen III + 4 CO2 (R03197, EC 4.1.1.37). Catalysed by uroporphyrinogen decarboxylase: hemE (Q0F99_03960).
Step 8: Coproporphyrinogen III => Protoporphyrinogen IX. Reaction R03220 or R06895. No gene is listed for this step.
Step 9: Protoporphyrinogen IX => Protoporphyrin. Protoporphyrinogen IX + 3 Oxygen <=> Protoporphyrin + 3 Hydrogen peroxide (R03222, EC 1.3.3.4). Catalysed by protoporphyrinogen/coproporphyrinogen III oxidase: Q0F99_03955.
Step 10: Protoporphyrin => Heme. Reaction R00310. No gene is listed for this step.

## Further reactions
Coproporphyrinogen III => Coproporphyrin III. Coproporphyrinogen III + 3 Oxygen <=> Coproporphyrin III + 3 Hydrogen peroxide (R04178, EC 1.3.3.15). Catalysed by protoporphyrinogen/coproporphyrinogen III oxidase: Q0F99_03955.
Uroporphyrinogen I => Coproporphyrinogen I. Uroporphyrinogen I <=> Coproporphyrinogen I + 4 CO2 (R04972, EC 4.1.1.37). Catalysed by uroporphyrinogen decarboxylase: hemE.
Protoporphyrin => Magnesium protoporphyrin. ATP + Protoporphyrin + Magnesium cation + H2O <=> ADP + Orthophosphate + Magnesium protoporphyrin + 2 H+ (R03877, EC 6.6.1.1). Catalysed by magnesium chelatase subunit I: Q0F99_10850.
Biliverdin => Bilirubin. Bilirubin + Oxidised coenzyme F420-(gamma-Glu)n <=> Biliverdin + Reduced coenzyme F420-(gamma-Glu)n (R12481, EC 1.3.98.-). Catalysed by F420H(2)-dependent biliverdin reductase: Q0F99_01655.
Heme => Heme O. Heme + H2O + trans,trans-Farnesyl diphosphate <=> Heme O + Diphosphate (R07411, EC 2.5.1.141). Catalysed by heme o synthase: Q0F99_17460.
Heme O => Heme A. Heme O + H2O + 2 Acceptor <=> Heme A + 2 Reduced acceptor (R07412, EC 1.17.99.9). Catalysed by heme a synthase: Q0F99_17465.
Heme => Biliverdin + Fe2+. Heme + 6 Reduced ferredoxin + 3 Oxygen + 6 H+ <=> Biliverdin + Fe2+ + CO + 6 Oxidized ferredoxin + 3 H2O (R11579, EC 1.14.15.20). Catalysed by heme oxygenase (biliverdin-producing, ferredoxin): Q0F99_04100.
